Pathway: Degradation of flavonoids - Mycetocola spongiae
KEGG pathway mspo00946
Organism: Mycetocola spongiae (Prokaryotes > Bacteria > Actinomycetota > Mycetocola)
Projected from a reference pathway through KEGG orthologs, so not all of it need apply to this organism.
Class: Metabolism > Biosynthesis of other secondary metabolites

Flavonoids are polyphenolic compounds with the C6-C3-C6 skeleton structure. Natural flavonoids, including their O-glycoside and C-glycoside forms, are synthesized as plant secondary metabolites and thus ubiquitously found in foods of plant origin. Because of the potential health benefits of dietary flavonoids, there has been much interest in characterizing the involvement of gut microbiome and identifying key metabolites and their interactions. For example, equol metabolized from soy products is known to have estrogenic activity.

Reactions
- Daidzin => Daidzein. Daidzin + H2O <=> Daidzein + beta-D-Glucose (R13051, EC 3.2.1.21). Catalysed by beta-glucosidase: KXZ72_12725, KXZ72_12895; beta-glucosidase: KXZ72_01775.
- Genistin => Genistein. Genistin + H2O <=> Genistein + beta-D-Glucose (R13052, EC 3.2.1.21). Catalysed by beta-glucosidase: KXZ72_12725, KXZ72_12895; beta-glucosidase: KXZ72_01775.
- Isoquercitrin => Quercetin. Isoquercitrin + H2O <=> Quercetin + beta-D-Glucose (R13065, EC 3.2.1.21). Catalysed by beta-glucosidase: KXZ72_12725, KXZ72_12895; beta-glucosidase: KXZ72_01775.
- Naringenin 7-O-beta-D-glucoside => Naringenin. Naringenin 7-O-beta-D-glucoside + H2O <=> Naringenin + beta-D-Glucose (R13081, EC 3.2.1.21). Catalysed by beta-glucosidase: KXZ72_12725, KXZ72_12895; beta-glucosidase: KXZ72_01775.
